RNA processing > organelle machinery > RNA modification > C-to-U RNA editing > PPR-type RNA editing factor activities > RNA editing factor (MEF10)
Allium sativum, MapMan bin assignment (PLAZA 5.0)

Identifier: 16.11.3.3.4.8
Parent bin: RNA processing > organelle machinery > RNA modification > C-to-U RNA editing > PPR-type RNA editing factor activities

Genes assigned to this bin (1):
- Asa4G05713
